Selenocompound metabolism - Paraflavitalea soli
KEGG pathway pseg00450
Organism: Paraflavitalea soli (Prokaryotes > Bacteria > Bacteroidota > Paraflavitalea)
Genes are placed on KEGG's reference pathway by orthology. The organism may not use every step.
Class: Metabolism > Metabolism of other amino acids

## Reactions
  L-Selenocysteine => L-Alanine + Hydrogen selenide. L-Selenocysteine + Reduced acceptor <=> Hydrogen selenide + L-Alanine + Acceptor (R03599, EC 4.4.1.16). Catalysed by cysteine desulfurase / selenocysteine lyase: D3H65_24715.
  Selenate => Adenylyl selenate. ATP + Selenate <=> Diphosphate + Adenylyl selenate (R04929, EC 2.7.7.4). Catalysed by sulfate adenylyltransferase subunit 1: D3H65_19950; sulfate adenylyltransferase subunit 2: cysD (D3H65_19955).
  Se-Methyl-L-selenocysteine => Methaneselenol. Se-Methyl-L-selenocysteine + H2O <=> Pyruvate + Ammonia + Methaneselenol (R09366, EC 4.4.1.1). Catalysed by cystathionine gamma-lyase: D3H65_21730.
  L-Selenocystathionine => Selenohomocysteine. L-Selenocystathionine + H2O <=> Selenohomocysteine + Ammonia + Pyruvate (R04941, EC 4.4.1.13). Catalysed by cysteine-S-conjugate beta-lyase: D3H65_29120.
  Selenohomocysteine => L-Selenomethionine. Selenohomocysteine + 5-Methyltetrahydropteroyltri-L-glutamate <=> L-Selenomethionine + Tetrahydropteroyltri-L-glutamate (R09365, EC 2.1.1.13, 2.1.1.14). Catalysed by 5-methyltetrahydrofolate--homocysteine methyltransferase: D3H65_21350, D3H65_21355; 5-methyltetrahydropteroyltriglutamate--homocysteine methyltransferase: D3H65_10070.
  L-Selenomethionine => Methaneselenol. L-Selenomethionine + H2O <=> Methaneselenol + Ammonia + 2-Oxobutanoate (R04770, EC 4.4.1.1, 4.4.1.11). Catalysed by cystathionine gamma-lyase: D3H65_21730; methionine-gamma-lyase: D3H65_29245.
  L-Selenomethionine => Selenomethionyl-tRNA(Met). ATP + L-Selenomethionine + tRNA(Met) <=> AMP + Diphosphate + Selenomethionyl-tRNA(Met) (R04773, EC 6.1.1.10). Catalysed by methionyl-tRNA synthetase: D3H65_28625.
  Selenite => Hydrogen selenide. Hydrogen selenide + 3 NADP+ + 3 H2O <=> Selenite + 3 NADPH + 5 H+ (R03596, EC 1.8.1.9). Catalysed by thioredoxin reductase (NADPH): D3H65_05010, trxB (D3H65_13760).
  Methylselenic acid => Methaneselenol. 2 NADPH + 2 H+ + Methylselenic acid <=> 2 NADP+ + 2 H2O + Methaneselenol (R09372, EC 1.8.1.9). Catalysed by thioredoxin reductase (NADPH): D3H65_05010, trxB.
